MapMan bin: Photosynthesis > calvin cycle > sedoheptulose-1,7-bisphosphatase
Species: Lactuca sativa
Database: MapMan bin assignment (PLAZA 5.0)
Identifier: 1.2.8
Parent bin: Photosynthesis > calvin cycle

Genes assigned to this bin (1):
- Lsat_1_v5_gn_2_122641
